Organism: Stylonychia lemnae. Proteins placed by automatic annotation (unreviewed entries).

Other members. Genes: Contig4332.g4635 (STYLEM_19039, A0A078B6B5)

Pathway: fatty acid beta-oxidation (lipid metabolism) in Stylonychia lemnae.
